# Nonribosomal peptide structures - Pseudomonas monteilii SB3078
KEGG pathway pmon01054
Organism: Pseudomonas monteilii SB3078 (Prokaryotes > Bacteria > other Gammaproteobacteria > Pseudomonas)
Derived from the reference map by orthology, which does not show that the pathway is active here.
Class: Metabolism > Metabolism of terpenoids and polyketides

Genes
X969_10225: aspartate racemase [K01779; EC 5.1.1.13]
